Clusters of the STRING functional association network
Organism: Caenorhabditis elegans

Methyl indole-3-acetate esterase activity, and Glycosyl hydrolases family 2: ugt-23, C52A10.2, F13H6.3, ges-1, Y105E8B.9
Mixed, incl. Virion, and ABC-type xenobiotic transporter activity: ugt-26, ugt-61, F48D6.4, pgp-6, hrpu-2
UDP-glucoronosyl and UDP-glucosyl transferase, and UDP-glycosyltransferase family, conserved site: ugt-64, ugt-28, ugt-24, ugt-52, ugt-4
Mixed, incl. G0 and Early G1, and THAP-type zinc finger: lin-8, C08A9.6, lin-35, usp-48, zfp-2, F36H1.12, lin-36, gon-14, F46B6.10, lin-54, dpl-1, efl-1, efl-2, lin-38, mcd-1, lin-37, lin-52, lin-9, lin-15B, lin-56, lin-15A
Mixed, incl. G0 and Early G1, and THAP-type zinc finger: lin-35, zfp-2, lin-36, gon-14, F46B6.10, lin-54, dpl-1, efl-1, efl-2, mcd-1, lin-37, lin-52, lin-9, lin-15B
Mixed, incl. Lipase (class 2), and isovaleryl-CoA dehydrogenase activity: acdh-6, nas-9, D1025.1, F09C8.1, lips-3, lips-10, F42A10.6, kin-15, R01E6.5, R05G9R.1, ugt-11, Y42G9A.3, tyr-5
Mixed, incl. isovaleryl-CoA dehydrogenase activity, and Lipase (class 2): acdh-6, lips-3, lips-10, kin-15, R05G9R.1, Y42G9A.3, tyr-5
Mostly uncharacterized, incl. Monooxygenase activity, and CRAL/TRIO, N-terminal domain superfamily: B0454.8, C01H6.4, nhr-17, C03A7.13, C07G1.7, ugt-17, C17B7.5, C17C3.3, C23H5.8, C25F9.9, C31H5.1, C33C12.11, C44C10.3, C49A1.5, C52D10.3, cdr-2, cyp-37A1, clec-184, oac-14, ugt-37, F15B9.10, F19B2.5, F20G2.3, F22B3.7, fipr-1, srsx-9, F28H7.8, F31F7.1, clec-139, F42A10.9, F42H10.3, F54B11.11, fbxb-19, dct-18, fmo-5, clik-3, cyp-25A6, K10G4.10, M03A8.3, M04C9.2, M110.7, cutl-9, endu-2, R09H10.2, R11F4.2, oac-43, T19H5.6, T23E7.6, W02D9.10, Y4C6B.2, fbxa-66, fbxa-106, cyp-32B1, Y73B6BL.37, ptr-22, Y82E9BL.3, Y94H6A.10, ZC376.3, ZK993.5
Mostly uncharacterized, incl. Endoribonuclease XendoU, and Gamma-glutamyl cyclotransferase-like: B0454.8, nhr-17, C07G1.7, C17B7.5, C25F9.9, C33C12.11, C49A1.5, C52D10.3, cdr-2, clec-184, oac-14, F15B9.10, F19B2.5, F22B3.7, fipr-1, F31F7.1, clec-139, F42A10.9, F54B11.11, fbxb-19, K10G4.10, M04C9.2, cutl-9, endu-2, R09H10.2, R11F4.2, oac-43, T19H5.6, T23E7.6, W02D9.10, Y4C6B.2, fbxa-66, fbxa-106, Y73B6BL.37, Y82E9BL.3, Y94H6A.10, ZK993.5
Mostly uncharacterized, incl. Domain of unknown function DUF4140, and YitH, acetyltransferase (GNAT) domain: B0454.8, nhr-17, C07G1.7, C17B7.5, C25F9.9, C33C12.11, C49A1.5, C52D10.3, cdr-2, clec-184, oac-14, F15B9.10, F22B3.7, fipr-1, F31F7.1, clec-139, F54B11.11, M04C9.2, R09H10.2, R11F4.2, oac-43, T19H5.6, T23E7.6, fbxa-66, fbxa-106, Y73B6BL.37, Y82E9BL.3, ZK993.5
G0 and Early G1: lin-35, lin-54, dpl-1, efl-1, lin-37, lin-52, lin-9
Mostly uncharacterized, incl. Domain of unknown function DUF4140, and YitH, acetyltransferase (GNAT) domain: B0454.8, C17B7.5, C25F9.9, C33C12.11, C49A1.5, C52D10.3, clec-184, fipr-1, F31F7.1, clec-139, F54B11.11, M04C9.2, R09H10.2, R11F4.2, oac-43, T19H5.6, T23E7.6, fbxa-106, Y73B6BL.37, Y82E9BL.3, ZK993.5
Mostly uncharacterized, incl. Domain of unknown function DUF4140, and YitH, acetyltransferase (GNAT) domain: C17B7.5, C25F9.9, C49A1.5, C52D10.3, clec-184, fipr-1, F31F7.1, clec-139, R11F4.2, oac-43, Y73B6BL.37
Mixed, incl. Domain of unknown function DUF4140, and Phospholipase B: C17B7.5, C25F9.9, C52D10.3, R11F4.2, oac-43, Y73B6BL.37
Mixed, incl. Putative pyroglutamyl peptidase PgaPase_1, and C6 domain: B0454.8, C33C12.11, M04C9.2, R09H10.2, T19H5.6, T23E7.6, fbxa-106, Y82E9BL.3, ZK993.5
Mixed, incl. Tryptophan/tyrosine permease family, and SNF2, N-terminal: F19B2.5, cutl-9, W02D9.10, Y4C6B.2, Y94H6A.10
Mostly uncharacterized, incl. Flavin monooxygenase FMO, and CRAL/TRIO, N-terminal domain superfamily: C01H6.4, C03A7.13, ugt-17, C17C3.3, C23H5.8, C31H5.1, C44C10.3, cyp-37A1, ugt-37, F20G2.3, srsx-9, F28H7.8, F42H10.3, dct-18, fmo-5, clik-3, cyp-25A6, M03A8.3, M110.7, cyp-32B1, ptr-22, ZC376.3
Mostly uncharacterized, incl. Flavin monooxygenase FMO, and Lysophospholipase patatin, conserved site: C01H6.4, C03A7.13, ugt-17, C17C3.3, C23H5.8, C31H5.1, cyp-37A1, ugt-37, F42H10.3, dct-18, fmo-5, clik-3, cyp-25A6, M110.7, cyp-32B1, ptr-22, ZC376.3
Mixed, incl. Flavin monooxygenase FMO, and Acyl-CoA thioesterase: C01H6.4, C03A7.13, ugt-17, C17C3.3, C31H5.1, ugt-37, dct-18, fmo-5, cyp-25A6, cyp-32B1, ZC376.3
Flavin monooxygenase (FMO) 5, and Glycosyltransferase family 28 C-terminal domain: C03A7.13, ugt-17, ugt-37, fmo-5, cyp-25A6, cyp-32B1
CRAL/TRIO, N-terminal domain superfamily, and Sulfide oxidation to sulfate: C44C10.3, F20G2.3, srsx-9, F28H7.8, M03A8.3
Mixed, incl. Choline/Carnitine o-acyltransferase, and Lipase (class 2): nhr-74, nhr-139, scl-6, nhr-173, lipl-7, cpt-5, F09F9.3, nhr-117, F22E5.1, oac-20, F41E7.6, F42G2.7, kvs-3, lips-1, clec-68, K09H11.11, nhr-123, nhr-66, T10D4.6, cyp-34A1, lips-12, T20B3.1, ptr-16, W02B12.1, spl-3, Y53G8B.2, nhr-13, oac-56, nhr-244, lips-6
Mostly uncharacterized, incl. O-octanoyltransferase activity, and Phytanoyl-CoA dioxygenase: nhr-74, nhr-139, scl-6, nhr-173, nhr-117, F22E5.1, oac-20, F41E7.6, F42G2.7, clec-68, K09H11.11, nhr-123, T10D4.6, cyp-34A1, lips-12, T20B3.1, ptr-16, Y53G8B.2, nhr-244
Mostly uncharacterized, incl. Diacylglycerol acyltransferase, and Protein of unknown function DUF1647: scl-6, nhr-117, F22E5.1, oac-20, clec-68, K09H11.11, T10D4.6, cyp-34A1, lips-12, Y53G8B.2, nhr-244
Mixed, incl. Nose resistant-to-fluoxetine protein, N-terminal, and Venom allergen 5-like: scl-6, nhr-117, oac-20, cyp-34A1, nhr-244
Mixed, incl. Nuclear hormone receptor family member nhr-150, and Sterol-sensing domain of SREBP cleavage-activation: nhr-74, nhr-139, nhr-173, nhr-123, ptr-16
Mixed, incl. Lipase (class 2), and sphinganine-1-phosphate aldolase activity: lipl-7, cpt-5, kvs-3, lips-1, nhr-66, W02B12.1, spl-3, nhr-13, oac-56, lips-6
Lipase (class 2), and Lipase, eukaryotic: lipl-7, lips-1, W02B12.1, oac-56, lips-6
Mixed, incl. sphinganine-1-phosphate aldolase activity, and Potassium channel, voltage dependent, Kv9: cpt-5, kvs-3, nhr-66, spl-3, nhr-13
Fertilization, and Protein stabilization: lin-8, F36H1.12, lin-38, lin-56, lin-15A
Mostly uncharacterized, incl. Serpentine type 7TM GPCR chemoreceptor Srw, and Serpentine type 7TM GPCR chemoreceptor Srsx: B0334.10, C01F1.4, srx-39, nhr-149, C04B4.6, str-134, str-250, chil-2, C14E2.6, math-6, C30E1.4, C49D10.7, srt-5, E03H4.11, F11C1.4, F13C5.3, F15G9.2, srd-45, srsx-2, clec-234, srh-102, str-253, str-141, F49C12.1, F54E2.5, oac-35, str-9, F59E12.8, srw-91, fbxb-51, K07G6.1, srh-148, srz-12, srw-119, srsx-21, srr-7, ocam-1, srd-26, srj-50, srw-133, srw-20, fbxa-199, T20B12.5, srh-70, T21C9.11, T24D5.1, srh-206, srx-54, Y22D7AR.14, fbxb-93, Y6B3B.1, Y82E9BR.20, ZC178.2, ZC204.6, sri-50, ZK380.4, clec-98, sri-27
Mostly uncharacterized, incl. Serpentine type 7TM GPCR chemoreceptor Srsx, and Serpentine type 7TM GPCR chemoreceptor Sri: B0334.10, C01F1.4, srx-39, nhr-149, C04B4.6, str-134, str-250, C14E2.6, math-6, C30E1.4, srt-5, F11C1.4, F13C5.3, srd-45, srsx-2, clec-234, srh-102, str-253, str-141, F49C12.1, F54E2.5, str-9, F59E12.8, srw-91, fbxb-51, K07G6.1, srh-148, srz-12, srw-119, srsx-21, srr-7, ocam-1, srd-26, srw-133, fbxa-199, T20B12.5, srh-70, T21C9.11, T24D5.1, srh-206, srx-54, Y22D7AR.14, fbxb-93, Y6B3B.1, Y82E9BR.20, ZC178.2, ZC204.6, ZK380.4, clec-98
Mostly uncharacterized, incl. Serpentine type 7TM GPCR chemoreceptor Srsx, and Lipid-droplet associated hydrolase: B0334.10, C01F1.4, srx-39, nhr-149, C04B4.6, str-134, str-250, C14E2.6, math-6, C30E1.4, srt-5, F11C1.4, F13C5.3, srd-45, srsx-2, clec-234, srh-102, str-253, str-141, F49C12.1, str-9, F59E12.8, srw-91, fbxb-51, srh-148, srw-119, srsx-21, srr-7, ocam-1, srw-133, fbxa-199, T20B12.5, srh-70, T21C9.11, srh-206, srx-54, fbxb-93, Y6B3B.1, Y82E9BR.20, ZC178.2, ZK380.4, clec-98
Mostly uncharacterized, incl. Serpentine type 7TM GPCR chemoreceptor Srsx, and Negative regulation of cell adhesion: B0334.10, C01F1.4, srx-39, C04B4.6, str-134, str-250, C14E2.6, math-6, C30E1.4, srt-5, F13C5.3, srd-45, srsx-2, clec-234, srh-102, str-141, F49C12.1, str-9, F59E12.8, srw-91, fbxb-51, srw-119, srsx-21, srr-7, ocam-1, srw-133, T20B12.5, srh-70, T21C9.11, srh-206, srx-54, fbxb-93, Y6B3B.1, Y82E9BR.20, ZC178.2, ZK380.4, clec-98
Mostly uncharacterized, incl. Serpentine type 7TM GPCR chemoreceptor Srsx, and Negative regulation of cell adhesion: B0334.10, C01F1.4, srx-39, C04B4.6, str-134, C14E2.6, math-6, srt-5, F13C5.3, srd-45, srsx-2, clec-234, srh-102, str-141, str-9, F59E12.8, srw-91, fbxb-51, srw-119, srsx-21, ocam-1, srw-133, srh-70, T21C9.11, srh-206, srx-54, fbxb-93, Y6B3B.1, Y82E9BR.20, ZC178.2, ZK380.4, clec-98
Mostly uncharacterized, incl. Negative regulation of cell adhesion, and Uncharacterized protein T25E4.2-like: C01F1.4, srx-39, C04B4.6, str-134, C14E2.6, math-6, srt-5, F13C5.3, srd-45, srsx-2, srh-102, str-141, str-9, F59E12.8, srw-91, srw-119, srsx-21, ocam-1, srw-133, srh-70, T21C9.11, srh-206, srx-54, ZC178.2, ZK380.4
Mostly uncharacterized, incl. Negative regulation of cell adhesion, and Uncharacterized protein T25E4.2-like: srx-39, C04B4.6, math-6, srt-5, F13C5.3, srsx-2, F59E12.8, srw-119, srw-133, T21C9.11, srx-54, ZC178.2, ZK380.4
Mixed, incl. Sulfide oxidation to sulfate, and Ubiquitin-like domain: C04B4.6, srt-5, srsx-2, srw-119, srx-54
Mixed, incl. Serpentine type 7TM GPCR chemoreceptor Sri, and Lipase (class 3): C01F1.4, str-134, C14E2.6, srd-45, srh-102, str-141, str-9, srw-91, srsx-21, ocam-1, srh-70, srh-206
Mixed, incl. Serpentine type 7TM GPCR chemoreceptor Srsx, and Serpentine type 7TM GPCR chemoreceptor Srj: C01F1.4, str-134, str-141, srw-91, srsx-21, srh-206
